Autophagy - other in Brettanomyces bruxellensis
Subsystem of ecModel_batch_improved (Yeast-Species-GEMs, ec_Dekkera_bruxellensis_GEM), a genome-scale metabolic model of Brettanomyces bruxellensis. It holds 8 reactions and 2 genes.

reaction | equation | compartment | EC | gene rule | PMID
r_2852: phosphatidylinositol 3-kinase (1-16:0, 2-16:1), vacuolar membrane | 1-phosphatidyl-1D-myo-inositol (1-16:0, 2-16:1) + ATP => H+ + ADP + 1-phosphatidyl-1D-myo-inositol 3-phosphate (1-16:0, 2-16:1) | vacuolar membrane | 2.7.1.137, 2.7.11.1 | A0A3F2Y0Y2_DEKBR and Dekkera_bruxellensis@Seq_1163 | -
r_2853: phosphatidylinositol 3-kinase (1-16:1, 2-16:1), vacuolar membrane | ATP + 1-phosphatidyl-1D-myo-inositol (1-16:1, 2-16:1) => H+ + ADP + 1-phosphatidyl-1D-myo-inositol 3-phosphate (1-16:1, 2-16:1) | vacuolar membrane | 2.7.1.137, 2.7.11.1 | A0A3F2Y0Y2_DEKBR and Dekkera_bruxellensis@Seq_1163 | -
r_2854: phosphatidylinositol 3-kinase (1-18:0, 2-16:1), vacuolar membrane | ATP + 1-phosphatidyl-1D-myo-inositol (1-18:0, 2-16:1) => H+ + ADP + 1-phosphatidyl-1D-myo-inositol 3-phosphate (1-18:0, 2-16:1) | vacuolar membrane | 2.7.1.137, 2.7.11.1 | A0A3F2Y0Y2_DEKBR and Dekkera_bruxellensis@Seq_1163 | -
r_2855: phosphatidylinositol 3-kinase (1-18:1, 2-16:1), vacuolar membrane | ATP + 1-phosphatidyl-1D-myo-inositol (1-18:1, 2-16:1) => H+ + ADP + 1-phosphatidyl-1D-myo-inositol 3-phosphate (1-18:1, 2-16:1) | vacuolar membrane | 2.7.1.137, 2.7.11.1 | A0A3F2Y0Y2_DEKBR and Dekkera_bruxellensis@Seq_1163 | -
r_2856: phosphatidylinositol 3-kinase (1-16:0, 2-18:1), vacuolar membrane | ATP + 1-phosphatidyl-1D-myo-inositol (1-16:0, 2-18:1) => H+ + ADP + 1-phosphatidyl-1D-myo-inositol 3-phosphate (1-16:0, 2-18:1) | vacuolar membrane | 2.7.1.137, 2.7.11.1 | A0A3F2Y0Y2_DEKBR and Dekkera_bruxellensis@Seq_1163 | -
r_2857: phosphatidylinositol 3-kinase (1-16:1, 2-18:1), vacuolar membrane | ATP + 1-phosphatidyl-1D-myo-inositol (1-16:1, 2-18:1) => H+ + ADP + 1-phosphatidyl-1D-myo-inositol 3-phosphate (1-16:1, 2-18:1) | vacuolar membrane | 2.7.1.137, 2.7.11.1 | A0A3F2Y0Y2_DEKBR and Dekkera_bruxellensis@Seq_1163 | -
r_2858: phosphatidylinositol 3-kinase (1-18:0, 2-18:1), vacuolar membrane | ATP + 1-phosphatidyl-1D-myo-inositol (1-18:0, 2-18:1) => H+ + ADP + 1-phosphatidyl-1D-myo-inositol 3-phosphate (1-18:0, 2-18:1) | vacuolar membrane | 2.7.1.137, 2.7.11.1 | A0A3F2Y0Y2_DEKBR and Dekkera_bruxellensis@Seq_1163 | -
r_2859: phosphatidylinositol 3-kinase (1-18:1, 2-18:1), vacuolar membrane | ATP + 1-phosphatidyl-1D-myo-inositol (1-18:1, 2-18:1) => H+ + ADP + 1-phosphatidyl-1D-myo-inositol 3-phosphate (1-18:1, 2-18:1) | vacuolar membrane | 2.7.1.137, 2.7.11.1 | A0A3F2Y0Y2_DEKBR and Dekkera_bruxellensis@Seq_1163 | -

Genes: A0A3F2Y0Y2_DEKBR, Dekkera_bruxellensis@Seq_1163